One subsystem of EMBL GEMs Thioflavicoccus mobilis 8321, a genome-scale metabolic model of Thioflavicoccus mobilis 8321: 53 reactions and 42 genes.
The model file names no subsystems; reactions are grouped by the subsystem or pathway that their identifiers have in BiGG, VMH, KEGG or MetaCyc, so a group may be only a fragment of its pathway.

1. S-Propane-1,2-diol facilitated transport
   (S)-Propane-1,2-diol [extracellular space] <-> (S)-Propane-1,2-diol [cytosol]

2. 2hh24dd hydratase
   H2O + 2-Hydroxyhepta-2-4-dienedioate -> 2,4-Dihydroxyhept-2-enedioate  (cytosol)
   Genes: WP_015281537.1

3. 2,4-dihydroxyhept-2-ene-1,7-dioic acid aldolase, EC 4.1.2.52
   2,4-Dihydroxyhept-2-enedioate -> Pyruvate + Succinic semialdehyde  (cytosol)

4. Methylisocitrate lyase, EC 4.1.3.30
   Methylisocitrate <-> Pyruvate + Succinate  (cytosol)
   Genes: WP_015281524.1

5. Arabinose-5-phosphate isomerase, EC 5.3.1.13
   D-Ribulose 5-phosphate <-> D-Arabinose 5-phosphate  (cytosol)
   Genes: WP_015281598.1

6. N-acetylmuramate 6-phosphate hydrolase, EC 4.2.1.126
   N-acetylmuramate 6-phosphate + H2O -> N-Acetyl-D-glucosamine 6-phosphate + D-Lactate  (cytosol)

7. N-acetylmannosamine 6-phosphate epimerase, EC 5.1.3.9
   N-Acetyl-D-mannosamine 6-phosphate <-> N-Acetyl-D-glucosamine 6-phosphate  (cytosol)

8. Allantoate amidohydrolase, EC 3.5.3.9
   Allantoate + 2 H+ + 2 H2O -> CO2 + 2 Ammonium + (-)-Ureidoglycolate  (cytosol)

9. N-acetyl-D-mannosamine kinase, EC 2.7.1.60
   N-Acetyl-D-mannosamine + ATP -> N-Acetyl-D-mannosamine 6-phosphate + ADP + H+  (cytosol)
   Genes: WP_015279070.1

10. L-fucose isomerase, EC 5.3.1.3
   D Arabinose <-> D-Ribulose  (cytosol)
   Genes: WP_051021907.1

11. Butyraldehyde:ferredoxin oxidoreductase
   Butanal + H2O + Ferredoxin (oxidized form 4:2) <-> Butyrate (n-C4:0) + 3 H+ + Ferredoxin (reduced form 4:2)  (cytosol)

12. 3,5-cyclic-nucleotide phosphodiesterase
   H2O + Cyclic diguanosine monophosphate -> H+ + 5-Phosphoguanylyl(3->5)guanosine  (cytosol)
   Genes: WP_015280608.1 or WP_015280949.1 or WP_015281171.1 or WP_015281653.1 or WP_015281748.1 or WP_041603498.1

13. D(-)-tartrate dehydratase, EC 4.2.1.81
   D-tartrate -> H2O + Oxaloacetate  (cytosol)
   Genes: WP_041603788.1

14. 2-methylcitrate synthase, EC 2.3.3.5
   H2O + Oxaloacetate + Propanoyl-CoA -> 2-Methylcitrate + CoA + H+  (cytosol)
   Genes: WP_015281523.1

15. 2-methylcitrate dehydratase, EC 4.2.1.79
   2-Methylcitrate -> Cis-2-Methylaconitate + H2O  (cytosol)
   Genes: WP_015281522.1

16. 2-methylisocitrate dehydratase, EC 4.2.1.99
   Cis-2-Methylaconitate + H2O <-> Methylisocitrate  (cytosol)
   Genes: WP_015279265.1 or WP_015280401.1

17. Glycerol-3-phosphate dehydrogenase (NADP), EC 1.1.1.94
   Glycerol 3-phosphate + NADP+ <-> Dihydroxyacetone phosphate + H+ + NADPH  (cytosol)
   Genes: WP_015282455.1

18. Alkaline phosphatase, EC 3.1.3.2
   Dihydroxyacetone phosphate + H2O -> Dihydroxyacetone + Phosphate  (cytosol)
   Genes: WP_015280058.1

19. Gluconokinase, EC 2.7.1.12
   ATP + D-Gluconate -> 6-Phospho-D-gluconate + ADP + H+  (cytosol)
   Genes: WP_015282423.1

20. 4-hydroxy-2-oxopentanoate aldolase, EC 4.1.3.39
   4-Hydroxy-2-oxopentanoate -> Acetaldehyde + Pyruvate  (cytosol)
   Genes: WP_015280165.1

21. Hydroxypyruvate reductase (NADH), EC 1.1.1.81
   H+ + Hydroxypyruvate + NADH -> (R)-Glycerate + NAD+  (cytosol)
   Genes: WP_015279324.1

22. Ketoinositol reductase
   Myo-Inositol + NADP+ <-> H+ + NADPH + 2-Inosose  (cytosol)
   Genes: WP_015279976.1

23. Phosphoglycolate phosphatase, EC 3.1.3.18
   2-Phosphoglycolate + H2O -> Glycolate + Phosphate  (cytosol)
   Genes: WP_015279401.1 or WP_015282432.1

24. Glycolate oxidase
   Glycolate + Ubiquinone-8 -> Glyoxylate + Ubiquinol-8  (cytosol)
   Genes: (WP_015280825.1 and WP_015280826.1) or (WP_015280825.1 and WP_015280826.1 and WP_015280827.1)

25. Glycolate oxidase
   Glycolate + Menaquinone 8 -> Glyoxylate + Menaquinol 8  (cytosol)
   Genes: (WP_015280825.1 and WP_015280826.1) or (WP_015280825.1 and WP_015280826.1 and WP_015280827.1)

26. Glycolate oxidase
   2-Demethylmenaquinone 8 + Glycolate -> 2-Demethylmenaquinol 8 + Glyoxylate  (cytosol)
   Genes: (WP_015280825.1 and WP_015280826.1) or (WP_015280825.1 and WP_015280826.1 and WP_015280827.1)

27. Phosphoglucomutase, EC 5.4.2.5
   D-Glucose 1-phosphate <-> D-Glucose 6-phosphate  (cytosol)
   Genes: WP_015279401.1 or WP_015279948.1 or WP_015282171.1

28. Phosphomannomutase, EC 5.4.2.8
   D-Mannose 1-phosphate <-> D-Mannose 6-phosphate  (cytosol)
   Genes: WP_015279948.1 or WP_083884789.1

29. Mannose-6-phosphate isomerase, EC 5.3.1.8
   D-Mannose 6-phosphate <-> D-Fructose 6-phosphate  (cytosol)
   Genes: WP_015279046.1

30. Mannose 6-phosphate phosphatase
   H2O + D-Mannose 6-phosphate -> D-Mannose + Phosphate  (cytosol)
   Genes: WP_015281211.1

31. Hexokinase (D-mannose:ATP), EC 2.7.1.7
   ATP + D-Mannose -> ADP + H+ + D-Mannose 6-phosphate  (cytosol)

32. Phosphopentomutase, EC 5.4.2, 5.4.2.2, 5.4.2.7
   Alpha-D-Ribose 1-phosphate <-> Alpha-D-Ribose 5-phosphate  (cytosol)
   Genes: WP_015279948.1 or WP_015281860.1

33. Phosphate acetyltransferase, EC 2.3.1.8
   Phosphate + Propanoyl-CoA -> CoA + Propanoyl phosphate  (cytosol)
   Genes: WP_015280839.1

34. Propionate kinase, EC 2.7.2.15
   ADP + Propanoyl phosphate <-> ATP + Propionate (n-C3:0)  (cytosol)
   Genes: WP_015280840.1

35. Ribokinase, EC 2.7.1.15
   ATP + D-Ribose -> ADP + H+ + Alpha-D-Ribose 5-phosphate  (cytosol)
   Genes: WP_015281470.1

36. Sucrose hydrolyzing enzyme, EC 3.2.1.48
   H2O + Sucrose -> D-Fructose + D-Glucose  (cytosol)

37. Xylose isomerase, EC 5.3.1.5
   D-Glucose <-> D-Fructose  (cytosol)

38. UDPglucose 4-epimerase, EC 5.1.3.2
   UDPglucose <-> UDPgalactose  (cytosol)
   Genes: WP_015281582.1 or WP_015281948.1

39. Xylose isomerase, EC 5.3.1.5
   D-Xylose <-> D-Xylulose  (cytosol)

40. Xylulokinase, EC 2.7.1.17
   ATP + D-Xylulose -> ADP + H+ + D-Xylulose 5-phosphate  (cytosol)
   Genes: WP_015282384.1

41. Amylomaltase (maltotriose), EC 2.4.1.25
   Maltose + Maltotriose -> D-Glucose + Maltotetraose  (cytosol)
   Genes: WP_015282117.1

42. Amylomaltase (maltotetraose), EC 2.4.1.25
   Maltose + Maltotetraose -> D-Glucose + Maltopentaose  (cytosol)
   Genes: WP_015282117.1

43. Amylomaltase (maltopentaose), EC 2.4.1.25
   Maltose + Maltopentaose -> D-Glucose + Maltohexaose  (cytosol)
   Genes: WP_015282117.1

44. Amylomaltase (maltohexaose), EC 2.4.1.25
   Maltose + Maltohexaose -> D-Glucose + Maltoheptaose  (cytosol)
   Genes: WP_015282117.1

45. Maltooligosyltrehalose synthase (maltoheptaose)
   Maltoheptaose -> Maltopentaosyltrehalose  (cytosol)

46. Maltooligosyltrehalose trehalohydrolase (maltopentaosyltrehalose)
   H2O + Maltopentaosyltrehalose -> Maltopentaose + Trehalose  (cytosol)
   Genes: WP_041604395.1

47. Maltooligosyltrehalose synthase (maltopentaose)
   Maltopentaose -> Maltotriosyltrehalose  (cytosol)

48. Maltooligosyltrehalose trehalohydrolase (maltotriosyltrehalose)
   H2O + Maltotriosyltrehalose -> Maltotriose + Trehalose  (cytosol)
   Genes: WP_041604395.1

49. Maltose trehalose isomerase, EC 5.4.99.16
   Trehalose <-> Maltose  (cytosol)
   Genes: WP_015281543.1

50. Maltooligosyltrehalose synthase (maltohexaose)
   Maltohexaose -> Maltotetraosyltrehalose  (cytosol)

51. Maltooligosyltrehalose trehalohydrolase (maltotetraosyltrehalose)
   H2O + Maltotetraosyltrehalose -> Maltotetraose + Trehalose  (cytosol)
   Genes: WP_041604395.1

52. Maltooligosyltrehalose synthase (maltotetraose)
   Maltotetraose -> Maltosyltrehalose  (cytosol)

53. Maltooligosyltrehalose trehalohydrolase (maltosyltrehalose)
   H2O + Maltosyltrehalose -> Maltose + Trehalose  (cytosol)
   Genes: WP_041604395.1

Subsystem: Alternate Carbon Metabolism